One subsystem of EMBL GEMs Paenibacillus ginsengihumi DSM 21568, a genome-scale metabolic model of Paenibacillus ginsengihumi DSM 21568: 4 reactions and 8 genes.
The model file names no subsystems; reactions are grouped by the subsystem or pathway that their identifiers have in BiGG, VMH, KEGG or MetaCyc, so a group may be only a fragment of its pathway.

1. Methylglyoxal synthase, EC 4.2.3.3
   Dihydroxyacetone phosphate → Methylglyoxal + Phosphate  (cytosol)
   Genes: WP_026326445.1 or WP_026326858.1 (can also be spontaneous)

2. Aldose reductase (methylglyoxal), EC 1.1.1.-
   H+ + Methylglyoxal + NADPH → Acetol + NADP+  (cytosol)
   Genes: WP_019533201.1 or WP_019533285.1

3. Lactoylglutathione lyase, EC 4.4.1.5
   Reduced glutathione + Methylglyoxal → (R)-S-Lactoylglutathione  (cytosol)
   Genes: WP_019534410.1 or WP_019536582.1 or WP_083935275.1

4. Hydroxyacylglutathione hydrolase, EC 3.1.2.6
   H2O + (R)-S-Lactoylglutathione → Reduced glutathione + H+ + D-Lactate  (cytosol)
   Genes: WP_026326785.1

Subsystem: Methylglyoxal Metabolism